Organism: Streptomyces monashensis. Proteins placed by automatic annotation (unreviewed entries).

Sub-pathway: AMP from IMP
Step 1 of 2: adenylosuccinate synthase (EC 6.3.4.4). Genes: purA (BIV23_41150, A0A1S2PA14)
  IMP + L-aspartate + GTP = N(6)-(1,2-dicarboxyethyl)-AMP + GDP + phosphate + 2 H(+) [RHEA:15753]
Step 2 of 2: adenylosuccinate lyase (EC 4.3.2.2). Genes: BIV23_07270 (A0A1S2QJZ1)
  (2S)-2-[5-amino-1-(5-phospho-beta-D-ribosyl)imidazole-4-carboxamido]succinate = 5-amino-1-(5-phospho-beta-D-ribosyl)imidazole-4-carboxamide + fumarate [RHEA:23920]
  N(6)-(1,2-dicarboxyethyl)-AMP = fumarate + AMP [RHEA:16853]

Pathway: AMP biosynthesis via de novo pathway (purine metabolism) in Streptomyces monashensis.
